FMN biosynthesis in Brevibacterium aurantiacum

Class: Cofactor biosynthesis. Proteins placed by automatic annotation (unreviewed entries).

Sub-pathway: FMN from riboflavin (ATP route)
Step 1 of 1: riboflavin kinase (EC 2.7.1.26); FAD synthase (EC 2.7.7.2). Genes: BAUR9175_01115 (A0A1D7W5J1), FO013_10660 (A0A556CF64)
  riboflavin + ATP = FMN + ADP + H(+) [RHEA:14357]
  FMN + ATP + H(+) = FAD + diphosphate [RHEA:17237]
